Pathway: Citrate cycle (TCA cycle) - Pseudoxanthomonas spadix
KEGG pathway psd00020
Organism: Pseudoxanthomonas spadix (Prokaryotes > Bacteria > other Gammaproteobacteria > Pseudoxanthomonas)
Derived from the reference map by orthology, which does not show that the pathway is active here.
Class: Metabolism > Carbohydrate metabolism

The citrate cycle (TCA cycle, Krebs cycle) is an important aerobic pathway for the final steps of the oxidation of carbohydrates and fatty acids. The cycle starts with acetyl-CoA, the activated form of acetate, derived from glycolysis and pyruvate oxidation for carbohydrates and from beta oxidation of fatty acids. The two-carbon acetyl group in acetyl-CoA is transferred to the four-carbon compound of oxaloacetate to form the six-carbon compound of citrate. In a series of reactions two carbons in citrate are oxidized to CO2 and the reaction pathway supplies NADH for use in the oxidative phosphorylation and other metabolic processes. The pathway also supplies important precursor metabolites including 2-oxoglutarate. At the end of the cycle the remaining four-carbon part is transformed back to oxaloacetate. According to the genome sequence data, many organisms seem to lack genes for the full cycle, but contain genes for specific segments.

Citrate cycle (TCA cycle, Krebs cycle) (module M00009, complete in this genome):
Step 1: Acetyl-CoA + Oxaloacetate <=> Citrate. Citrate + CoA <=> Acetyl-CoA + H2O + Oxaloacetate (R00351, EC 2.3.3.1). Catalysed by citrate synthase: gltA (DSC_13420), DSC_12650.
Step 2: Citrate <=> Isocitrate. Citrate <=> cis-Aconitate + H2O (R01325, EC 4.2.1.3). Catalysed by aconitate hydratase: DSC_09480; aconitate hydratase 2 / 2-methylisocitrate dehydratase: DSC_09465. Then: Isocitrate <=> cis-Aconitate + H2O (R01900, EC 4.2.1.3). Catalysed by aconitate hydratase: DSC_09480; aconitate hydratase 2 / 2-methylisocitrate dehydratase: DSC_09465. Alternatively: Citrate <=> Isocitrate (R01324, EC 4.2.1.3). Catalysed by aconitate hydratase: DSC_09480; aconitate hydratase 2 / 2-methylisocitrate dehydratase: DSC_09465.
Step 3: Isocitrate => 2-Oxoglutarate. Isocitrate + NADP+ <=> Oxalosuccinate + NADPH + H+ (R01899, EC 1.1.1.42). Catalysed by isocitrate dehydrogenase: DSC_01665. Then: Oxalosuccinate <=> 2-Oxoglutarate + CO2 (R00268, EC 1.1.1.42). Catalysed by isocitrate dehydrogenase: DSC_01665. Alternatively: Isocitrate + NADP+ <=> 2-Oxoglutarate + CO2 + NADPH + H+ (R00267, EC 1.1.1.42). Catalysed by isocitrate dehydrogenase: DSC_01665. Alternatively: Isocitrate + NAD+ <=> 2-Oxoglutarate + CO2 + NADH + H+ (R00709, EC 1.1.1.41). Catalysed by isocitrate dehydrogenase (NAD+): DSC_12115.
Step 4: 2-Oxoglutarate + Enzyme N6-(lipoyl)lysine => [Dihydrolipoyllysine-residue succinyltransferase] S-succinyldihydrolipoyllysine. 2-Oxoglutarate + Thiamin diphosphate <=> 3-Carboxy-1-hydroxypropyl-ThPP + CO2 (R00621, EC 1.2.4.2). Catalysed by 2-oxoglutarate dehydrogenase E1 component: sucA (DSC_07955). Then: 3-Carboxy-1-hydroxypropyl-ThPP + Enzyme N6-(lipoyl)lysine <=> [Dihydrolipoyllysine-residue succinyltransferase] S-succinyldihydrolipoyllysine + Thiamin diphosphate (R03316, EC 1.2.4.2). Catalysed by 2-oxoglutarate dehydrogenase E1 component: sucA. Alternatively: 2-Oxoglutarate + Enzyme N6-(lipoyl)lysine <=> [Dihydrolipoyllysine-residue succinyltransferase] S-succinyldihydrolipoyllysine + CO2 (R01700, EC 1.2.4.2). Catalysed by 2-oxoglutarate dehydrogenase E1 component: sucA.
Step 5: [Dihydrolipoyllysine-residue succinyltransferase] S-succinyldihydrolipoyllysine <=> Succinyl-CoA + Enzyme N6-(dihydrolipoyl)lysine. Succinyl-CoA + Enzyme N6-(dihydrolipoyl)lysine <=> CoA + [Dihydrolipoyllysine-residue succinyltransferase] S-succinyldihydrolipoyllysine (R02570, EC 2.3.1.61). Catalysed by 2-oxoglutarate dehydrogenase E2 component (dihydrolipoamide succinyltransferase): DSC_07950.
Step 6: Enzyme N6-(dihydrolipoyl)lysine <=> Enzyme N6-(lipoyl)lysine. Enzyme N6-(dihydrolipoyl)lysine + NAD+ <=> Enzyme N6-(lipoyl)lysine + NADH + H+ (R07618, EC 1.8.1.4). Catalysed by dihydrolipoyl dehydrogenase: DSC_07945, DSC_14755.
Step 7: Succinyl-CoA <=> Succinate. ATP + Succinate + CoA <=> ADP + Orthophosphate + Succinyl-CoA (R00405, EC 6.2.1.5). Catalysed by succinyl-CoA synthetase alpha subunit: DSC_05275; succinyl-CoA synthetase beta subunit: sucC (DSC_05270).
Step 8: Succinate <=> Fumarate. Quinone + Succinate <=> Hydroquinone + Fumarate (R02164, EC 1.3.5.1). Catalysed by succinate dehydrogenase flavoprotein subunit: sdhA (DSC_09580); succinate dehydrogenase iron-sulfur subunit: sdhB (DSC_09575); succinate dehydrogenase cytochrome b subunit: DSC_09590; succinate dehydrogenase membrane anchor subunit: DSC_09585.
Step 9: Fumarate <=> (S)-Malate. (S)-Malate <=> Fumarate + H2O (R01082, EC 4.2.1.2). Catalysed by fumarate hydratase, class I: DSC_09670; fumarate hydratase, class II: fumC (DSC_07980).
Step 10: (S)-Malate <=> Oxaloacetate. (S)-Malate + NAD+ <=> Oxaloacetate + NADH + H+ (R00342, EC 1.1.1.37). Catalysed by malate dehydrogenase: DSC_12665.

Pyruvate oxidation, pyruvate => acetyl-CoA (module M00307, complete in this genome):
Step 1: Pyruvate + Thiamin diphosphate => 2-(alpha-Hydroxyethyl)thiamine diphosphate. Pyruvate + Thiamin diphosphate <=> 2-(alpha-Hydroxyethyl)thiamine diphosphate + CO2 (R00014, EC 1.2.4.1). Catalysed by pyruvate dehydrogenase E1 component: aceE (DSC_02225).
Step 2: 2-(alpha-Hydroxyethyl)thiamine diphosphate + Enzyme N6-(lipoyl)lysine <=> [Dihydrolipoyllysine-residue acetyltransferase] S-acetyldihydrolipoyllysine + Thiamin diphosphate (R03270, EC 1.2.4.1). Catalysed by pyruvate dehydrogenase E1 component: aceE.
Step 3: [Dihydrolipoyllysine-residue acetyltransferase] S-acetyldihydrolipoyllysine <=> Acetyl-CoA + Enzyme N6-(dihydrolipoyl)lysine. Acetyl-CoA + Enzyme N6-(dihydrolipoyl)lysine <=> CoA + [Dihydrolipoyllysine-residue acetyltransferase] S-acetyldihydrolipoyllysine (R02569, EC 2.3.1.12). Catalysed by pyruvate dehydrogenase E2 component (dihydrolipoyllysine-residue acetyltransferase): DSC_14760.
* Alternative to steps 1-3: Pyruvate => Acetyl-CoA. Pyruvate + CoA + NAD+ <=> Acetyl-CoA + CO2 + NADH + H+ (R00209, EC 1.2.1.104). Catalysed by pyruvate dehydrogenase E1 component: aceE; dihydrolipoyl dehydrogenase: DSC_07945, DSC_14755; pyruvate dehydrogenase E2 component (dihydrolipoyllysine-residue acetyltransferase): DSC_14760.
Step 4: Enzyme N6-(dihydrolipoyl)lysine <=> Enzyme N6-(lipoyl)lysine. Reaction R07618 (DSC_07945, DSC_14755), as in step 6 of module M00009.

Compounds on the reference map, across all species:
Pyruvate; Acetyl-CoA; 2-Oxoglutarate; Oxaloacetate; Succinate; Thiamin diphosphate; Phosphoenolpyruvate; Succinyl-CoA; Fumarate; (S)-Malate; Citrate; Isocitrate; cis-Aconitate; 2-(alpha-Hydroxyethyl)thiamine diphosphate; Oxalosuccinate; 3-Carboxy-1-hydroxypropyl-ThPP; Enzyme N6-(lipoyl)lysine; Enzyme N6-(dihydrolipoyl)lysine; [Dihydrolipoyllysine-residue succinyltransferase] S-succinyldihydrolipoyllysine; [Dihydrolipoyllysine-residue acetyltransferase] S-acetyldihydrolipoyllysine

Modules complete in this genome:
* Citrate cycle, first carbon oxidation, oxaloacetate => 2-oxoglutarate (M00010)
* Citrate cycle, second carbon oxidation, 2-oxoglutarate => oxaloacetate (M00011)
* Citrate cycle (TCA cycle, Krebs cycle) (M00009)
* Pyruvate oxidation, pyruvate => acetyl-CoA (M00307)
* Methylcitrate cycle (M00982)

Related pathways:
* Glycolysis / Gluconeogenesis; Ascorbate and aldarate metabolism; Fatty acid biosynthesis; Fatty acid degradation; Oxidative phosphorylation; Arginine biosynthesis; Alanine, aspartate and glutamate metabolism; Valine, leucine and isoleucine degradation; Tyrosine metabolism; D-Amino acid metabolism; Glyoxylate and dicarboxylate metabolism
